Molybdopterin biosynthesis in Kosmotoga olearia TBF 19.5.1

Genome GCF_000023325.1 (Thermotogota); 7 of 12 orthologous groups present.

- ModA, ABC-type molybdate transport system, periplasmic component (COG0725): KOLE_RS03550 (WP_015868082.1, 265 aa)
- ModB, ABC-type molybdate transport system, permease component (COG4149): KOLE_RS03555 (WP_015868083.1, 254 aa)
- MoaA, GTP 3',8-cyclase MoaA (COG2896; EC 4.1.99.22): KOLE_RS03560 (WP_015868084.1, 316 aa)
- MoaC, Molybdenum cofactor biosynthesis enzyme MoaC (COG0315; EC 4.6.1.17): KOLE_RS03565 (WP_015868085.1, 161 aa)
- ThiF, Molybdopterin biosynthesis adenylyltransferase (COG0476; EC 2.7.7.80): KOLE_RS05045 (WP_015868368.1, 366 aa)
- MoeA, Molybdopterin Mo-transferase (COG0303; EC 2.10.1.1): KOLE_RS03545 (WP_015868081.1, 410 aa)
- MoaB, Molybdopterin adenylyltransferase MoaB/MogA (COG0521; EC 2.7.7.75): KOLE_RS03570 (WP_015868086.1, 162 aa), KOLE_RS08415 (WP_015868998.1, 155 aa)
Not found in this genome: ModC (COG4148), MoaE (COG0314), MoaD (COG1977), MobA (COG0746), MobB (COG1763)
